Protein biosynthesis > translation elongation > eEF1 aminoacyl-tRNA binding factor activity > eEF1B eEF1A-GDP-recycling complex > component eEF1B-beta/-delta
Sorghum bicolor, MapMan bin assignment (PLAZA 5.0)

Identifier: 17.5.1.2.1
Parent bin: Protein biosynthesis > translation elongation > eEF1 aminoacyl-tRNA binding factor activity > eEF1B eEF1A-GDP-recycling complex

Genes assigned to this bin (3):
- LOC8080430 (elongation factor 1-delta 2)
- LOC8079183 (elongation factor 1-delta 1)
- LOC8072269 (elongation factor 1-beta)
